Organism: Epichloe festucae Fl1. Proteins placed by automatic annotation (unreviewed entries).

Other members. Genes: C2857_006156 (A0A7S9KLR7)

Pathway: L-alanine degradation via transaminase pathway (amino-acid degradation) in Epichloe festucae Fl1.
